FMN biosynthesis in Ehrlichia minasensis

Class: Cofactor biosynthesis. Proteins placed by automatic annotation (unreviewed entries).

Sub-pathway: FMN from riboflavin (ATP route)
Step 1 of 1: riboflavin kinase (EC 2.7.1.26); FAD synthase (EC 2.7.7.2). Genes: DRF75_02905 (A0A4Q6I9H3)
  riboflavin + ATP = FMN + ADP + H(+) [RHEA:14357]
  FMN + ATP + H(+) = FAD + diphosphate [RHEA:17237]
